One subsystem of EMBL GEMs Beijerinckia indica subsp indica ATCC 9039, a genome-scale metabolic model of Beijerinckia indica subsp indica ATCC 9039: 10 reactions and 9 genes.
The model file names no subsystems; reactions are grouped by the subsystem or pathway that their identifiers have in BiGG, VMH, KEGG or MetaCyc, so a group may be only a fragment of its pathway.

1. Murein D,D-carboxypeptidase (murein5p3p) (periplasm), EC 3.4.16.4
   H2O + Two linked disacharide pentapeptide and tripeptide murein units (uncrosslinked, middle of chain) -> D-Alanine + Two linked disacharide tetrapeptide and tripeptide murein units (uncrosslinked, middle of chain)  (periplasm)
   Genes: WP_012384527.1 or WP_012384658.1 or WP_081433711.1

2. Murein polymerizing transglycosylase
   2 Undecaprenyl-diphospho-N-acetylmuramoyl-(N-acetylglucosamine)-L-ala-D-glu-meso-2,6-diaminopimeloyl-D-ala-D-ala [cytosol] -> 2 H+ [cytosol] + 2 Undecaprenyl diphosphate [cytosol] + Two linked disacharide pentapeptide murein units (uncrosslinked, middle of chain) [periplasm]
   Genes: WP_012383435.1 or WP_012383614.1 or WP_012383940.1 or WP_012385957.1 or WP_041778400.1 or (WP_012383435.1 and WP_012384639.1) or (WP_012383614.1 and WP_012384639.1)

3. Murein crosslinking transpeptidase 1A:(A2pm->D-ala) (periplasm)
   Two linked disacharide pentapeptide murein units (uncrosslinked, middle of chain) -> D-Alanine + Two disacharide linked murein units, pentapeptide crosslinked tetrapeptide (A2pm->D-ala) (middle of chain)  (periplasm)
   Genes: WP_012383435.1

4. Murein D,D-carboxypeptidase (murein5px4p) (periplasm), EC 3.4.16.4
   H2O + Two disacharide linked murein units, pentapeptide crosslinked tetrapeptide (A2pm->D-ala) (middle of chain) -> D-Alanine + Two disacharide linked murein units, tetrapeptide corsslinked tetrapeptide (A2pm->D-ala) (middle of chain)  (periplasm)
   Genes: WP_012384527.1 or WP_012384658.1 or WP_081433711.1

5. Murein crosslinking transpeptidase 1B:(A2pm->A2pm) (periplasm)
   Two linked disacharide pentapeptide murein units (uncrosslinked, middle of chain) -> D-Alanyl-D-alanine + Two disacharide linked murein units, pentapeptide corsslinked tripeptide (A2pm->A2pm) (middle of chain)  (periplasm)
   Genes: WP_012383435.1

6. Murein D,D-carboxypeptidase (murein5p5p) (periplasm), EC 3.4.16.4
   H2O + Two linked disacharide pentapeptide murein units (uncrosslinked, middle of chain) -> D-Alanine + Two linked disacharide pentapeptide and tetrapeptide murein units (uncrosslinked, middle of chain)  (periplasm)
   Genes: WP_012384527.1 or WP_012384658.1 or WP_081433711.1

7. Murein D,D-carboxypeptidase (murein5p4p) (periplasm), EC 3.4.16.4
   H2O + Two linked disacharide pentapeptide and tetrapeptide murein units (uncrosslinked, middle of chain) -> D-Alanine + Two linked disacharide tetrapeptide murein units (uncrosslinked, middle of chain)  (periplasm)
   Genes: WP_012384527.1 or WP_012384658.1 or WP_081433711.1

8. Murein polymerizing transglycosylase 2 (three linked units)
   Undecaprenyl-diphospho-N-acetylmuramoyl-(N-acetylglucosamine)-L-ala-D-glu-meso-2,6-diaminopimeloyl-D-ala-D-ala [cytosol] + Two linked disacharide pentapeptide murein units (uncrosslinked, middle of chain) [periplasm] -> H+ [cytosol] + Undecaprenyl diphosphate [cytosol] + Three linked disacharide pentapeptide murein units (uncrosslinked, middle of chain) [periplasm]
   Genes: WP_012383435.1 or WP_012383614.1 or (WP_012383435.1 and WP_012384639.1) or (WP_012383614.1 and WP_012384639.1)

9. Murein crosslinking transpeptidase 1A:(A2pm->D-ala) (periplasm)
   Three linked disacharide pentapeptide murein units (uncrosslinked, middle of chain) -> 2 D-Alanine + Three disacharide linked murein units (pentapeptide crosslinked tetrapeptide (A2pm->D-ala) tetrapeptide corsslinked tetrapeptide (A2pm->D-ala)) (middle of chain)  (periplasm)
   Genes: WP_012383435.1

10. Murein D,D-carboxypeptidase (murein5px4px4p) (periplasm), EC 3.4.16.4
   H2O + Three disacharide linked murein units (pentapeptide crosslinked tetrapeptide (A2pm->D-ala) tetrapeptide corsslinked tetrapeptide (A2pm->D-ala)) (middle of chain) -> D-Alanine + Three disacharide linked murein units (tetrapeptide crosslinked tetrapeptide (A2pm->D-ala) & tetrapeptide corsslinked tetrapeptide (A2pm->D-ala)) (middle of chain)  (periplasm)
   Genes: WP_012384527.1 or WP_012384658.1 or WP_081433711.1

Genes: WP_012383435.1, WP_012384527.1, WP_012384658.1, WP_081433711.1, WP_012383614.1, WP_012383940.1, WP_012385957.1, WP_041778400.1, WP_012384639.1

Subsystem: Murein Biosynthesis